A KEGG organism pathway
Organism: Psychrobacter cibarius (Prokaryotes > Bacteria > other Gammaproteobacteria > Psychrobacter)
Derived from the reference map by orthology, which does not show that the pathway is active here.

[Interactions and regulation (reference wiring, genes placed by orthology)]
* Succinate semialdehyde inhibits Q6344_08900 [blcR].

[Genes]
* hfq (Q6344_07800): RNA chaperone Hfq [K03666]
* Q6344_02510: chorismate-binding protein [K01657; EC 4.1.3.27]
* Q6344_11310: anthranilate synthase component I family protein [K01657; EC 4.1.3.27]
* Q6344_07525: aminodeoxychorismate/anthranilate synthase component II [K01658; EC 4.1.3.27]
* Q6344_11315: aminodeoxychorismate/anthranilate synthase component II [K01658; EC 4.1.3.27]
* Q6344_07885: 3-deoxy-7-phosphoheptulonate synthase [K01626; EC 2.5.1.54]
* Q6344_10460: response regulator [K07667]
* Q6344_08900: IclR family transcriptional regulator [K20539]
* Q6344_01025: AMP-binding protein [K01897; EC 6.2.1.3]
* Q6344_06195: AMP-binding protein [K01897; EC 6.2.1.3]
* Q6344_06200: AMP-binding protein [K01897; EC 6.2.1.3]
* Q6344_08560: AMP-binding protein [K01897; EC 6.2.1.3]
* Q6344_12670: AMP-binding protein [K01897; EC 6.2.1.3]
* Q6344_12675: AMP-binding protein [K01897; EC 6.2.1.3]
* Q6344_13670: transcriptional repressor [K09823]
* ribA (Q6344_01495): GTP cyclohydrolase II [K01497; EC 3.5.4.25]
* ribD (Q6344_14550): bifunctional diaminohydroxyphosphoribosylaminopyrimidine deaminase/5-amino-6-(5-phosphoribosylamino)uracil reductase RibD [K11752; EC 3.5.4.26, 1.1.1.193]
* Q6344_08365: DMT family transporter [K09936]
* Q6344_10205: efflux transporter outer membrane subunit [K18139]
* Q6344_00125: ABC transporter substrate-binding protein [K15580]
* oppB (Q6344_00130): oligopeptide ABC transporter permease OppB [K15581]
* oppC (Q6344_00135): oligopeptide ABC transporter permease OppC [K15582]
* oppD (Q6344_00140): oligopeptide ABC transporter ATP-binding protein OppD [K15583]
* oppF (Q6344_00145): murein tripeptide/oligopeptide ABC transporter ATP binding protein OppF [K10823]
* yidC (Q6344_14565): membrane protein insertase YidC [K03217]
* secE (Q6344_12820): preprotein translocase subunit SecE [K03073]
* secG (Q6344_00405): preprotein translocase subunit SecG [K03075]
* secY (Q6344_03085): preprotein translocase subunit SecY [K03076]
* yajC (Q6344_05740): preprotein translocase subunit YajC [K03210]
* secA (Q6344_01665): preprotein translocase subunit SecA [K03070; EC 7.4.2.8]
* ftsY (Q6344_07730): signal recognition particle-docking protein FtsY [K03110]
* secB (Q6344_10100): protein-export chaperone SecB [K03071]
* ffh (Q6344_11765): signal recognition particle protein [K03106; EC 3.6.5.4]

The pathway described above: Quorum sensing - Psychrobacter cibarius
KEGG pathway pcia02024
Class: Cellular Processes > Cellular community - prokaryotes

Quorum sensing (QS) is a regulatory system that allows bacteria to share information about cell density and adjust gene expression accordingly. All QS bacteria produce and release chemical signal molecules called autoinducers (AIs) that increase in concentration as a function of cell density. The most commonly studied AIs belong to one of the following three categories: acylated homoserine lactones, also referred to as AI-1, used by Gram-negative bacteria; peptide signals, used by Gram-positive bacteria; and AI-2, used by both Gram-negative and Gram-positive bacteria. QS can be divided into at least 4 steps: production of AIs by the bacterial cell; release of AIs, either actively or passively, into the surrounding environment; recognition of AIs by specific receptors; and leading to changes in gene regulation once they exceed a threshold concentration. The processes controlled by QS include virulence, competence, conjugation, antibiotic production, motility, sporulation, and biofilm formation.
